Sulfur metabolism - Pulveribacter suum
KEGG pathway melm00920
Organism: Pulveribacter suum (Prokaryotes > Bacteria > Betaproteobacteria > Pulveribacter)
Derived from the reference map by orthology, which does not show that the pathway is active here.
Class: Metabolism > Energy metabolism

Sulfur is an essential element for life and the metabolism of organic sulfur compounds plays an important role in the global sulfur cycle. Sulfur occurs in various oxidation states ranging from +6 in sulfate to -2 in sulfide (H2S). Sulfate reduction can occur in both an energy consuming assimilatory pathway and an energy producing dissimilatory pathway. The assimilatory pathway, which is found in a wide range of organisms, produces reduced sulfur compounds for the biosynthesis of S-containing amino acids and does not lead to direct excretion of sulfide. In the dissimilatory pathway, which is restricted to obligatory anaerobic bacterial and archaeal lineages, sulfate (or sulfur) is the terminal electron acceptor of the respiratory chain producing large quantities of inorganic sulfide. Both pathways start from the activation of sulfate by reaction with ATP to form adenylyl sulfate (APS). In the assimilatory pathway APS is converted to 3'-phosphoadenylyl sulfate (PAPS) and then reduced to sulfite, and sulfite is further reduced to sulfide by the assimilatory sulfite reductase. In the dissimilatory pathway APS is directly reduced to sulfite, and sulfite is further reduced to sulfide by the dissimilatory sulfite reductase. The capacity for oxidation of sulfur is quite widespread among bacteria and archaea, comprising phototrophs and chemolithoautotrophs. The SOX (sulfur-oxidation) system is a well-known sulfur oxidation pathway and is found in both photosynthetic and non-photosynthetic sulfur-oxidizing bacteria. Green sulfur bacteria and purple sulfur bacteria carry out anoxygenic photosynthesis with reduced sulfur compounds such as sulfide and elemental sulfur, as well as thiosulfate (in some species with the SOX system), as the electron donor for photoautotrophic growth. In some chemolithoautotrophic sulfur oxidizers (such as Thiobacillus denitrificans), it has been suggested that dissimilatory sulfur reduction enzymes operate in the reverse direction, forming a sulfur oxidation pathway from sulfite to APS and then to sulfate.

## Cysteine biosynthesis, serine => cysteine (module M00021, complete in this genome)
(1) L-Serine => O-Acetyl-L-serine. L-Serine + Acetyl-CoA <=> O-Acetyl-L-serine + CoA (R00586, EC 2.3.1.30). Catalysed by serine O-acetyltransferase: cysE (C7H73_11950).
(2) O-Acetyl-L-serine + Hydrogen sulfide => L-Cysteine. O-Acetyl-L-serine + Hydrogen sulfide <=> L-Cysteine + Acetate (R00897, EC 2.5.1.47). Catalysed by cysteine synthase: cysK (C7H73_04075), C7H73_12605.

## Dimethylsulfoniopropionate (DMSP) degradation, demethylation pathway, DMSP => methanethiol (module M00990, partly present)
(1) S,S-Dimethyl-beta-propiothetin => 3-(Methylthio)propanoate. Reaction R10333. No gene is listed for this step.
(2) 3-(Methylthio)propanoate => 3-(Methylthio)propanoyl-CoA. ATP + 3-(Methylthio)propanoate + CoA <=> AMP + Diphosphate + 3-(Methylthio)propanoyl-CoA (R10820, EC 6.2.1.44). Catalysed by 3-(methylthio)propionyl---CoA ligase: C7H73_10960, C7H73_11975.
(3) 3-(Methylthio)propanoyl-CoA => 3-(Methylthio)acryloyl-CoA. 3-(Methylthio)propanoyl-CoA + Acceptor <=> 3-(Methylthio)acryloyl-CoA + Reduced acceptor (R11130, EC 1.3.99.41). Catalysed by 3-(methylsulfanyl)propanoyl-CoA dehydrogenase: C7H73_07075, C7H73_14935.
(4) 3-(Methylthio)acryloyl-CoA => Methanethiol + Acetaldehyde. Reaction R10936. No gene is listed for this step.

## Further reactions
* Sulfate <=> Adenylyl sulfate. ATP + Sulfate <=> Diphosphate + Adenylyl sulfate (R00529, EC 2.7.7.4). Catalysed by sulfate adenylyltransferase subunit 1: C7H73_11850; sulfate adenylyltransferase subunit 2: C7H73_11845.
* 3'-Phosphoadenylyl sulfate => Sulfite. Thioredoxin + 3'-Phosphoadenylyl sulfate <=> Thioredoxin disulfide + Sulfite + Adenosine 3',5'-bisphosphate (R02021, EC 1.8.4.8). Catalysed by phosphoadenosine phosphosulfate reductase: C7H73_11840.
* Sulfite <=> Hydrogen sulfide. Hydrogen sulfide + 3 NADP+ + 3 H2O <=> Sulfite + 3 NADPH + 3 H+ (R00858, EC 1.8.1.2). Catalysed by sulfite reductase (NADPH) hemoprotein beta-component: C7H73_11830.
* Thiosulfate => Sulfate. Thiosulfate + 5 H2O + 8 Ferricytochrome c <=> 2 Sulfate + 8 Ferrocytochrome c + 10 H+ (R10151). Catalysed by sulfur-oxidizing protein SoxY: C7H73_12950; sulfur-oxidizing protein SoxZ: C7H73_12955.
* Hydrogen sulfide => Sulfur. Hydrogen sulfide + 2 Ferricytochrome c <=> Sulfur + 2 Ferrocytochrome c + 2 H+ (R09499, EC 1.8.2.3). Catalysed by sulfide dehydrogenase [flavocytochrome c] flavoprotein chain: C7H73_12935; cytochrome subunit of sulfide dehydrogenase: C7H73_12930.
* O-Succinyl-L-homoserine + Hydrogen sulfide => Succinate + L-Homocysteine. O-Succinyl-L-homoserine + Hydrogen sulfide <=> L-Homocysteine + Succinate (R01288, EC 2.5.1.-). Catalysed by O-succinylhomoserine sulfhydrylase: C7H73_07475.
* Thiosulfate => Sulfite. Thiosulfate + Cyanide ion <=> Sulfite + Thiocyanate (R01931, EC 2.8.1.1). Catalysed by thiosulfate/3-mercaptopyruvate sulfurtransferase: C7H73_12710.
* Tetrathionate => Thiosulfate. Tetrathionate + 2 e- <=> 2 Thiosulfate (R10150). Catalysed by tetrathionate reductase subunit A: C7H73_11110; tetrathionate reductase subunit B: C7H73_11100; tetrathionate reductase subunit C: C7H73_11105.
* L-Homoserine => O-Succinyl-L-homoserine. Succinyl-CoA + L-Homoserine <=> CoA + O-Succinyl-L-homoserine (R01777, EC 2.3.1.46). Catalysed by homoserine O-acetyltransferase/O-succinyltransferase: C7H73_00710.

## Other genes on the map
* C7H73_07890: sulfate ABC transporter substrate-binding protein [K02048]
* C7H73_11810: sulfate transporter subunit [K23163]
* cysT (C7H73_07895): sulfate ABC transporter permease subunit CysT [K02046]
* cysW (C7H73_07900): sulfate ABC transporter permease subunit CysW [K02047]
* C7H73_07905: sulfate ABC transporter ATP-binding protein [K02045; EC 7.3.2.3]
* C7H73_09815: ABC transporter substrate-binding protein [K15553]

## Modules complete in this genome
* Cysteine biosynthesis, serine => cysteine (M00021)
* Sulfide oxidation, sulfide => sulfur (M00985)
